L-leucine biosynthesis in Demequina lutea

Class: Amino-acid biosynthesis. Proteins placed by automatic annotation (unreviewed entries).

Sub-pathway: L-leucine from 3-methyl-2-oxobutanoate
Step 1 of 4: 2-isopropylmalate synthase (EC 2.3.3.13). Genes: leuA (BKA03_001189, A0A7Z0CJU2)
  3-methyl-2-oxobutanoate + acetyl-CoA + H2O = (2S)-2-isopropylmalate + CoA + H(+) [RHEA:21524]
Step 2 of 4: 3-isopropylmalate dehydratase (EC 4.2.1.33). Genes: leuC (BKA03_001040, A0A7Z0CGY3), leuD (BKA03_001041, A0A7Z0CJM0)
  (2R,3S)-3-isopropylmalate = (2S)-2-isopropylmalate [RHEA:32287]
Step 4 of 4: branched-chain-amino-acid transaminase (EC 2.6.1.42). Genes: BKA03_000974 (A0A7Y9ZB42)
  L-leucine + 2-oxoglutarate = 4-methyl-2-oxopentanoate + L-glutamate [RHEA:18321]
  L-valine + 2-oxoglutarate = 3-methyl-2-oxobutanoate + L-glutamate [RHEA:24813]
  L-isoleucine + 2-oxoglutarate = (S)-3-methyl-2-oxopentanoate + L-glutamate [RHEA:24801]
Step 4 of 4: branched-chain-amino-acid transaminase (EC 2.6.1.42). Genes: BKA03_000994 (A0A7Z0CJL7)
  L-isoleucine + 2-oxoglutarate = (S)-3-methyl-2-oxopentanoate + L-glutamate [RHEA:24801]
  L-valine + 2-oxoglutarate = 3-methyl-2-oxobutanoate + L-glutamate [RHEA:24813]
  L-leucine + 2-oxoglutarate = 4-methyl-2-oxopentanoate + L-glutamate [RHEA:18321]
